Bile acid biosynthesis in Peromyscus maniculatus bairdii

Class: Lipid metabolism. Proteins placed by automatic annotation (unreviewed entries).

Member: cholesterol 7alpha-monooxygenase (EC 1.14.14.23). Genes: LOC102914255 (A0A6I9M7Y5)
  cholesterol + reduced [NADPH--hemoprotein reductase] + O2 = 7alpha-hydroxycholesterol + oxidized [NADPH--hemoprotein reductase] + H2O + H(+) [RHEA:21812]
